Organism: Mediterraneibacter faecis. Proteins placed by automatic annotation (unreviewed entries).

Sub-pathway: phenylpyruvate from prephenate
Step 1 of 1: prephenate dehydratase (EC 4.2.1.51); chorismate mutase (EC 5.4.99.5). Genes: pheA (GMD21_01515, A0A844KAT7)
  prephenate + H(+) = 3-phenylpyruvate + CO2 + H2O [RHEA:21648]
  chorismate = prephenate [RHEA:13897]

Pathway: L-phenylalanine biosynthesis (amino-acid biosynthesis) in Mediterraneibacter faecis.
